# Protein homeostasis > ubiquitin-proteasome system > ubiquitin-fold protein conjugation > SUMO conjugation (sumoylation) > ubiquitin-fold protein (SUMO)

Organism: Chara braunii
Source: MapMan bin assignment (PLAZA 5.0)

Genes assigned to this bin (1):
- CBR_g17172

Identifier: 19.2.2.2.1
Parent bin: Protein homeostasis > ubiquitin-proteasome system > ubiquitin-fold protein conjugation > SUMO conjugation (sumoylation)
